MapMan bin: Protein biosynthesis > organelle machinery > plastidial ribosome > small ribosomal subunit proteome
Species: Vanilla planifolia
Database: MapMan bin assignment (PLAZA 5.0)
Identifier: 17.7.2.2
Parent bin: Protein biosynthesis > organelle machinery > plastidial ribosome
Child terms with annotated genes: Protein biosynthesis > organelle machinery > plastidial ribosome > small ribosomal subunit proteome > component psRPS10 (1); Protein biosynthesis > organelle machinery > plastidial ribosome > small ribosomal subunit proteome > component psRPS13 or mtRPS13 (1); Protein biosynthesis > organelle machinery > plastidial ribosome > small ribosomal subunit proteome > component psRPS20 (1); Protein biosynthesis > organelle machinery > plastidial ribosome > small ribosomal subunit proteome > component psRPS21 or mtRPS21 (2); Protein biosynthesis > organelle machinery > plastidial ribosome > small ribosomal subunit proteome > component psPSRP2 (1); Protein biosynthesis > organelle machinery > plastidial ribosome > small ribosomal subunit proteome > component psPSRP3 (1); Protein biosynthesis > organelle machinery > plastidial ribosome > small ribosomal subunit proteome > component psPSRP4 (1); Protein biosynthesis > organelle machinery > plastidial ribosome > small ribosomal subunit proteome > component psRPS5 (1); Protein biosynthesis > organelle machinery > plastidial ribosome > small ribosomal subunit proteome > component psRPS6 (2)

Protein biosynthesis > organelle machinery > plastidial ribosome > small ribosomal subunit proteome > component psRPS10 (1):
- HPP92_020399

Protein biosynthesis > organelle machinery > plastidial ribosome > small ribosomal subunit proteome > component psRPS13 or mtRPS13 (1):
HPP92_019612

Protein biosynthesis > organelle machinery > plastidial ribosome > small ribosomal subunit proteome > component psRPS20 (1):
- HPP92_010061

Protein biosynthesis > organelle machinery > plastidial ribosome > small ribosomal subunit proteome > component psRPS21 or mtRPS21 (2):
HPP92_000205, HPP92_000223

Protein biosynthesis > organelle machinery > plastidial ribosome > small ribosomal subunit proteome > component psPSRP2 (1):
- HPP92_027956

Protein biosynthesis > organelle machinery > plastidial ribosome > small ribosomal subunit proteome > component psPSRP3 (1):
- HPP92_006143

Protein biosynthesis > organelle machinery > plastidial ribosome > small ribosomal subunit proteome > component psPSRP4 (1):
HPP92_019871

Protein biosynthesis > organelle machinery > plastidial ribosome > small ribosomal subunit proteome > component psRPS5 (1):
- HPP92_014186

Protein biosynthesis > organelle machinery > plastidial ribosome > small ribosomal subunit proteome > component psRPS6 (2):
HPP92_003891 HPP92_003874
